# Glutathione metabolism - Malaciobacter marinus
KEGG pathway amar00480
Organism: Malaciobacter marinus (Prokaryotes > Bacteria > Campylobacterota > Malaciobacter)
Projected from a reference pathway through KEGG orthologs, so not all of it need apply to this organism.
Class: Metabolism > Metabolism of other amino acids

Reactions
  gamma-L-Glutamyl-L-cysteine => Glutathione. ATP + gamma-L-Glutamyl-L-cysteine + Glycine <=> ADP + Orthophosphate + Glutathione (R00497, EC 6.3.2.3). Catalysed by glutathione synthase: AMRN_1344.
  5-Oxoproline => L-Glutamate. ATP + 5-Oxoproline + 2 H2O <=> ADP + Orthophosphate + L-Glutamate (R00251, EC 3.5.2.9). Catalysed by 5-oxoprolinase (ATP-hydrolysing) subunit A: AMRN_1028.
  Glutathione => Glutathione disulfide. Hydrogen peroxide + 2 Glutathione <=> Glutathione disulfide + 2 H2O (R00274, EC 1.11.1.9). Catalysed by glutathione peroxidase: AMRN_1677.
  Cys-Gly => Glycine + L-Cysteine. Cys-Gly + H2O <=> L-Cysteine + Glycine (R00899, EC 3.4.11.1, 3.4.13.-). Catalysed by leucyl aminopeptidase: AMRN_0875; dipeptidase D: pepD (AMRN_1292).
  R-S-Cysteinylglycine => S-Substituted L-cysteine + Glycine. R-S-Cysteinylglycine + H2O <=> S-Substituted L-cysteine + Glycine (R04951, EC 3.4.11.1, 3.4.13.-). Catalysed by leucyl aminopeptidase: AMRN_0875; dipeptidase D: pepD.
  NADP+ => NADPH. Isocitrate + NADP+ <=> 2-Oxoglutarate + CO2 + NADPH + H+ (R00267, EC 1.1.1.42). Catalysed by isocitrate dehydrogenase: icd (AMRN_1617).
  Putrescine => Spermidine. S-Adenosylmethioninamine + Putrescine <=> 5'-Methylthioadenosine + Spermidine (R01920, EC 2.5.1.16). Catalysed by spermidine synthase: speE (AMRN_0142).
  Cadaverine => Aminopropylcadaverine. S-Adenosylmethioninamine + Cadaverine <=> 5'-Methylthioadenosine + Aminopropylcadaverine (R08359, EC 2.5.1.16). Catalysed by spermidine synthase: speE.
